Organism: Szabonella alba. Proteins placed by automatic annotation (unreviewed entries).

Sub-pathway: pyridoxal 5'-phosphate from pyridoxine 5'-phosphate
Step 1 of 1: pyridoxal 5'-phosphate synthase (EC 1.4.3.5). Genes: pdxH (JL811_08750, A0A8K0VCN7)
  pyridoxine 5'-phosphate + O2 = pyridoxal 5'-phosphate + H2O2 [RHEA:15149]
  pyridoxamine 5'-phosphate + O2 + H2O = pyridoxal 5'-phosphate + H2O2 + NH4(+) [RHEA:15817]

Pathway: pyridoxal 5'-phosphate salvage (cofactor metabolism) in Szabonella alba.
